EMBL GEMs Cecembia lonarensis LW9: Glycolysis / Gluconeogenesis
Organism: Cecembia lonarensis LW9
23 reactions and 33 genes.
The model file names no subsystems; reactions are grouped by the subsystem or pathway that their identifiers have in BiGG, VMH, KEGG or MetaCyc, so a group may be only a fragment of its pathway.

reaction | equation | compartment | EC | gene rule | PMID
Alcohol dehydrogenase (ethanol, NADP) | Ethanol + NADP+ <-> Acetaldehyde + H+ + NADPH | cytosol | 1.1.1.1, 1.1.1.184, 1.1.1.2 | WP_009183504.1 | -
Enolase | D-Glycerate 2-phosphate <-> H2O + Phosphoenolpyruvate | cytosol | 4.2.1.11 | WP_009183351.1 | -
Pyruvate kinase | ADP + H+ + Phosphoenolpyruvate -> ATP + Pyruvate | cytosol | 2.7.1.40 | WP_009183125.1 or WP_009183127.1 or WP_009186061.1 | -
Pyruvate dehydrogenase | CoA + NAD+ + Pyruvate -> Acetyl-CoA + CO2 + NADH | cytosol | 2.3.1.12 | WP_009184144.1 and WP_009185719.1 and WP_009185974.1 and WP_009186837.1 | -
Phosphoenolpyruvate synthase | ATP + H2O + Pyruvate -> AMP + 2 H+ + Phosphoenolpyruvate + Phosphate | cytosol | 2.7.9.2 | WP_009185970.1 | -
Glycine-cleavage complex | NAD+ + Dihydrolipolprotein -> H+ + NADH + Lipoylprotein | cytosol | 1.8.1.4 | WP_009186837.1 | -
Hexokinase (D-glucose:ATP) | ATP + D-Glucose -> ADP + D-Glucose 6-phosphate + H+ | cytosol | 2.7.1.2 | WP_009185348.1 or WP_009185570.1 or WP_009186429.1 | -
Glucose-6-phosphate isomerase | D-Glucose 6-phosphate <-> D-Fructose 6-phosphate | cytosol | 5.3.1.9 | WP_009183192.1 | -
Fructose 6-phosphate aldolase | D-Fructose 6-phosphate <-> Dihydroxyacetone + Glyceraldehyde 3-phosphate | cytosol | 4.1.2 | - | -
Fructose-bisphosphate aldolase | D-Fructose 1,6-bisphosphate <-> Dihydroxyacetone phosphate + Glyceraldehyde 3-phosphate | cytosol | 4.1.2.13 | WP_009184111.1 | -
Triose-phosphate isomerase | Dihydroxyacetone phosphate <-> Glyceraldehyde 3-phosphate | cytosol | 5.3.1.1 | WP_009184150.1 or WP_009184473.1 | -
Glyceraldehyde-3-phosphate dehydrogenase | Glyceraldehyde 3-phosphate + NAD+ + Phosphate <-> 3-Phospho-D-glyceroyl phosphate + H+ + NADH | cytosol | 1.2.1.59 | WP_009186676.1 or WP_009187119.1 | -
Glyceraldehyde-3-phosphate dehydrogenase (NAD(P)+) (phosphorylating) | 3-Phospho-D-glyceroyl phosphate + H+ + NADPH -> Glyceraldehyde 3-phosphate + NADP+ + Phosphate | cytosol | 1.2.1.59 | WP_009186676.1 | -
Phosphoglycerate kinase | 3-Phospho-D-glycerate + ATP <-> 3-Phospho-D-glyceroyl phosphate + ADP | cytosol | 2.7.2.3 | WP_009184473.1 | -
Phosphofructokinase | ATP + D-Fructose 6-phosphate -> ADP + D-Fructose 1,6-bisphosphate + H+ | cytosol | 2.7.1.11 | WP_009183112.1 or WP_009184109.1 or WP_009184690.1 | -
Fructose-bisphosphatase | D-Fructose 1,6-bisphosphate + H2O -> D-Fructose 6-phosphate + Phosphate | cytosol | 3.1.3.11 | WP_009183859.1 | -
PEPCK re | GTP + Oxaloacetate -> CO2 + GDP + Phosphoenolpyruvate | cytosol | 4.1.1.32 | WP_009183646.1 or WP_009184658.1 | -
Phosphoglycerate mutase | D-Glycerate 2-phosphate <-> 3-Phospho-D-glycerate | cytosol | 5.4.2.12 | WP_009184135.1 or WP_009185342.1 or WP_009185860.1 or WP_009185868.1 | -
1,4-alpha-glucan branching enzyme (glycogen -> bglycogen) | Glycogen -> Branching glycogen | cytosol | 2.4.1.18 | - | -
Glycogen phosphorylase | Branching glycogen + Phosphate -> D-Glucose 1-phosphate | cytosol | 2.4.1.1 | WP_009183523.1 | -
Glucose-1-phosphate adenylyltransferase | ATP + D-Glucose 1-phosphate + H+ -> ADPglucose + Diphosphate | cytosol | 2.7.7.27 | - | -
Glycogen synthase (ADPGlc) | ADPglucose -> ADP + Glycogen + H+ | cytosol | 2.4.1.21 | WP_009186108.1 or WP_009186522.1 | -
Glycogen phosphorylase | Glycogen + Phosphate -> D-Glucose 1-phosphate | cytosol | - | WP_009183523.1 or WP_009183787.1 | -

Genes: WP_009183504.1, WP_009183351.1, WP_009184111.1, WP_009183859.1, WP_009186676.1, WP_009187119.1, WP_009186837.1, WP_009183523.1, WP_009183787.1, WP_009186108.1, WP_009186522.1, WP_009185348.1, WP_009185570.1, WP_009186429.1, WP_009184144.1, WP_009185719.1, WP_009185974.1, WP_009183646.1, WP_009184658.1, WP_009183112.1, WP_009184109.1, WP_009184690.1, WP_009183192.1, WP_009184473.1, WP_009184135.1, WP_009185342.1, WP_009185860.1, WP_009185868.1, WP_009185970.1, WP_009183125.1, WP_009183127.1, WP_009186061.1, WP_009184150.1